Mucin type O-glycan biosynthesis - Hydra vulgaris (swiftwater hydra)
KEGG pathway hmg00512
Organism: Hydra vulgaris (swiftwater hydra) (Eukaryotes > Animals > other Eumetazoa > Cnidarians)
Genes are placed on KEGG's reference pathway by orthology. The organism may not use every step.
Class: Metabolism > Glycan biosynthesis and metabolism

O-glycans are a class of glycans that modify serine or threonine residues of proteins. Biosynthesis of O-glycans starts from the transfer of N-acetylgalactosamine (GalNAc) to serine or threonine. The first GalNAc may be extended with sugars including galactose, N-acetylglucosamine, fucose, or sialic acid, but not mannose, glucose, or xylose. Depending on the sugars added, there are four common O-glycan core structures, cores 1 through 4, and an additional four, cores 5 though 8. Mucins are highly O-glycosylated glycoproteins ubiquitous in mucous secretions on cell surfaces and in body fluids. Mucin O-glycans can be branched, and many sugars or groups of sugars are antigenic. Important modifications of mucin O-glycans include O-acetylation of sialic acid and O-sulfation of galactose and N-acetylglucosamine.

Reactions
* [Protein]-L-serine + UDP-N-acetyl-D-galactosamine => Tn antigen. UDP-N-acetyl-D-galactosamine + [Protein]-L-serine <=> UDP + Tn antigen (R05907, EC 2.4.1.41). Catalysed by polypeptide N-acetylgalactosaminyltransferase: LOC100197345 (100197345), LOC100198037 (100198037), LOC100199508 (100199508), LOC100203971 (100203971), LOC100208072 (100208072), LOC100209581 (100209581), LOC100213223 (100213223).
* Tn antigen => Thomsen-Friedenreich antigen. UDP-D-galactose + Tn antigen <=> UDP + Thomsen-Friedenreich antigen (R05908, EC 2.4.1.122). Catalysed by glycoprotein-N-acetylgalactosamine 3-beta-galactosyltransferase: LOC100213528 (100213528), LOC100213897 (100213897).
